IMP biosynthesis via de novo pathway in Cognatiluteimonas weifangensis

Class: Purine metabolism. Proteins placed by automatic annotation (unreviewed entries).

Sub-pathway: IMP from 5-formamido-1-(5-phospho-D-ribosyl)imidazole-4-carboxamide
Step 1 of 1: IMP cyclohydrolase (EC 3.5.4.10); phosphoribosylaminoimidazolecarboxamide formyltransferase (EC 2.1.2.3). Genes: purH (D0Y53_02255, A0A372DRC0)
  IMP + H2O = 5-formamido-1-(5-phospho-D-ribosyl)imidazole-4-carboxamide [RHEA:18445]
  (6R)-10-formyltetrahydrofolate + 5-amino-1-(5-phospho-beta-D-ribosyl)imidazole-4-carboxamide = 5-formamido-1-(5-phospho-D-ribosyl)imidazole-4-carboxamide + (6S)-5,6,7,8-tetrahydrofolate [RHEA:22192]

Sub-pathway: N(1)-(5-phospho-D-ribosyl)glycinamide from 5-phospho-alpha-D-ribose 1-diphosphate
Step 1 of 2: amidophosphoribosyltransferase (EC 2.4.2.14). Genes: purF (D0Y53_10575, A0A372DIR3)
  5-phospho-beta-D-ribosylamine + L-glutamate + diphosphate = 5-phospho-alpha-D-ribose 1-diphosphate + L-glutamine + H2O [RHEA:14905]
Step 2 of 2: phosphoribosylamine--glycine ligase (EC 6.3.4.13). Genes: purD (D0Y53_02250, A0A372DQT5)
  5-phospho-beta-D-ribosylamine + glycine + ATP = N(1)-(5-phospho-beta-D-ribosyl)glycinamide + ADP + phosphate + H(+) [RHEA:17453]

Sub-pathway: N(2)-formyl-N(1)-(5-phospho-D-ribosyl)glycinamide from N(1)-(5-phospho-D-ribosyl)glycinamide (10-formyl THF route)
Step 1 of 1: phosphoribosylglycinamide formyltransferase 1 (EC 2.1.2.2). Genes: purN (D0Y53_00970, A0A372DSH2)
  N(1)-(5-phospho-beta-D-ribosyl)glycinamide + (6R)-10-formyltetrahydrofolate = N(2)-formyl-N(1)-(5-phospho-beta-D-ribosyl)glycinamide + (6S)-5,6,7,8-tetrahydrofolate + H(+) [RHEA:15053]

Sub-pathway: N(2)-formyl-N(1)-(5-phospho-D-ribosyl)glycinamide from N(1)-(5-phospho-D-ribosyl)glycinamide (formate route)
Step 1 of 1: phosphoribosylglycinamide formyltransferase 2 (EC 6.3.1.21). Genes: purT (D0Y53_09100, A0A372DK91)
  N(1)-(5-phospho-beta-D-ribosyl)glycinamide + formate + ATP = N(2)-formyl-N(1)-(5-phospho-beta-D-ribosyl)glycinamide + ADP + phosphate + H(+) [RHEA:24829]

Sub-pathway: 5-amino-1-(5-phospho-D-ribosyl)imidazole from N(2)-formyl-N(1)-(5-phospho-D-ribosyl)glycinamide
Step 1 of 2: phosphoribosylformylglycinamidine synthase (EC 6.3.5.3). Genes: purL (D0Y53_07435, A0A372DLR5)
  N(2)-formyl-N(1)-(5-phospho-beta-D-ribosyl)glycinamide + L-glutamine + ATP + H2O = 2-formamido-N(1)-(5-O-phospho-beta-D-ribosyl)acetamidine + L-glutamate + ADP + phosphate + H(+) [RHEA:17129]
Step 2 of 2: phosphoribosylformylglycinamidine cyclo-ligase (EC 6.3.3.1). Genes: purM (D0Y53_00965, A0A372DSA3)
  2-formamido-N(1)-(5-O-phospho-beta-D-ribosyl)acetamidine + ATP = 5-amino-1-(5-phospho-beta-D-ribosyl)imidazole + ADP + phosphate + H(+) [RHEA:23032]

Sub-pathway: 5-amino-1-(5-phospho-D-ribosyl)imidazole-4-carboxylate from 5-amino-1-(5-phospho-D-ribosyl)imidazole (N5-CAIR route)
Step 1 of 2: 5-(carboxyamino)imidazole ribonucleotide synthase (EC 6.3.4.18). Genes: purK (D0Y53_00650, A0A372DS21)
  5-amino-1-(5-phospho-beta-D-ribosyl)imidazole + hydrogencarbonate + ATP = 5-carboxyamino-1-(5-phospho-D-ribosyl)imidazole + ADP + phosphate + 2 H(+) [RHEA:19317]
Step 2 of 2: 5-(carboxyamino)imidazole ribonucleotide mutase (EC 5.4.99.18). Genes: purE (D0Y53_00655, A0A372DSG3)
  5-carboxyamino-1-(5-phospho-D-ribosyl)imidazole + H(+) = 5-amino-1-(5-phospho-D-ribosyl)imidazole-4-carboxylate [RHEA:13193]

Sub-pathway: 5-amino-1-(5-phospho-D-ribosyl)imidazole-4-carboxamide from 5-amino-1-(5-phospho-D-ribosyl)imidazole-4-carboxylate
Step 1 of 2: phosphoribosylaminoimidazolesuccinocarboxamide synthase (EC 6.3.2.6). Genes: purC (D0Y53_07795, A0A372DLZ4)
  5-amino-1-(5-phospho-D-ribosyl)imidazole-4-carboxylate + L-aspartate + ATP = (2S)-2-[5-amino-1-(5-phospho-beta-D-ribosyl)imidazole-4-carboxamido]succinate + ADP + phosphate + 2 H(+) [RHEA:22628]
Step 2 of 2: adenylosuccinate lyase (EC 4.3.2.2). Genes: D0Y53_08915 (A0A372DKL7)
  N(6)-(1,2-dicarboxyethyl)-AMP = fumarate + AMP [RHEA:16853]
  (2S)-2-[5-amino-1-(5-phospho-beta-D-ribosyl)imidazole-4-carboxamido]succinate = 5-amino-1-(5-phospho-beta-D-ribosyl)imidazole-4-carboxamide + fumarate [RHEA:23920]
